L-isoleucine biosynthesis in Rhodovulum kholense

Class: Amino-acid biosynthesis. Proteins placed by automatic annotation (unreviewed entries).

Sub-pathway: 2-oxobutanoate from L-threonine
Step 1 of 1: threonine ammonia-lyase (EC 4.3.1.19). Genes: ilvA (C8N38_104158, A0A8E2VMZ1)
  L-threonine = 2-oxobutanoate + NH4(+) [RHEA:22108]

Sub-pathway: 2-oxobutanoate from pyruvate
Step 1 of 3: (R)-citramalate synthase (EC 2.3.3.21). Genes: C8N38_103322 (A0A8E2VLF2)
  pyruvate + acetyl-CoA + H2O = (3R)-citramalate + CoA + H(+) [RHEA:19045]

Sub-pathway: L-isoleucine from 2-oxobutanoate
Step 1 of 4: acetolactate synthase (EC 2.2.1.6). Genes: C8N38_1017 (A0A8E3AS12), C8N38_1018 (A0A8E3AS19)
  2 pyruvate + H(+) = (2S)-2-acetolactate + CO2 [RHEA:25249]
Step 2 of 4: ketol-acid reductoisomerase (NADP(+)) (EC 1.1.1.86); ketol-acid reductoisomerase [NAD(P)(+)] (EC 1.1.1.383). Genes: ilvC (C8N38_102104, A0A8E2VMG4)
  (2R)-2,3-dihydroxy-3-methylbutanoate + NADP(+) = (2S)-2-acetolactate + NADPH + H(+) [RHEA:22068]
  (2R,3R)-2,3-dihydroxy-3-methylpentanoate + NADP(+) = (S)-2-ethyl-2-hydroxy-3-oxobutanoate + NADPH + H(+) [RHEA:13493]
Step 3 of 4: dihydroxy-acid dehydratase (EC 4.2.1.9). Genes: ilvD (C8N38_101232, A0A8E2VNI8)
  (2R,3R)-2,3-dihydroxy-3-methylpentanoate = (S)-3-methyl-2-oxopentanoate + H2O [RHEA:27694]
  (2R)-2,3-dihydroxy-3-methylbutanoate = 3-methyl-2-oxobutanoate + H2O [RHEA:24809]
Step 4 of 4: branched-chain-amino-acid transaminase (EC 2.6.1.42). Genes: ilvE (C8N38_12138, A0A8E2VGF0)
  L-isoleucine + 2-oxoglutarate = (S)-3-methyl-2-oxopentanoate + L-glutamate [RHEA:24801]
  L-leucine + 2-oxoglutarate = 4-methyl-2-oxopentanoate + L-glutamate [RHEA:18321]
  L-valine + 2-oxoglutarate = 3-methyl-2-oxobutanoate + L-glutamate [RHEA:24813]
